Organism: Sphingobacterium puteale. Proteins placed by automatic annotation (unreviewed entries).

Member: glutathione gamma-glutamate hydrolase (EC 3.4.19.13); gamma-glutamyltransferase (EC 2.3.2.2). Genes: ggt (D7322_11655, A0A420VYE1)
  glutathione + H2O = L-cysteinylglycine + L-glutamate [RHEA:28807]
  an N-terminal (5-L-glutamyl)-[peptide] + an alpha-amino acid = 5-L-glutamyl amino acid + an N-terminal L-alpha-aminoacyl-[peptide] [RHEA:23904]
  an S-substituted glutathione + H2O = an S-substituted L-cysteinylglycine + L-glutamate [RHEA:59468]

Pathway: glutathione metabolism (sulfur metabolism) in Sphingobacterium puteale.
